Oxidative phosphorylation - Flavobacterium adiutor
KEGG pathway fadi00190
Organism: Flavobacterium adiutor (Prokaryotes > Bacteria > Bacteroidota > Flavobacterium)
The steps and any description are KEGG's general ones. This genome's genes are matched to them by orthology.
Only part of this genome's gene assignments is listed here.
Class: Metabolism > Energy metabolism

## Reactions
  Ubiquinone + NADH + H+ => Ubiquinol + NAD+. Ubiquinone + NADH + H+ + 4 H+ <=> Ubiquinol + NAD+ + 4 H+ (R11945, EC 7.1.1.2). Catalysed by NADH-quinone oxidoreductase subunit F: nuoF (ACNC7R_20765); NADH-quinone oxidoreductase subunit H: nuoH (ACNC7R_20775); NADH-quinone oxidoreductase subunit K: nuoK (ACNC7R_20790).

## Other genes on the map
  ppk1 (ACNC7R_08905): polyphosphate kinase [K00937; EC 2.7.4.1]
  atpE (ACNC7R_21695): F-type H+-transporting ATPase subunit c [K02110]
  atpA (ACNC7R_21680): F-type H+/Na+-transporting ATPase subunit alpha [K02111; EC 7.1.2.2, 7.2.2.1]
  atpD (ACNC7R_00820): F-type H+/Na+-transporting ATPase subunit beta [K02112; EC 7.1.2.2, 7.2.2.1]
  atpG (ACNC7R_21675): F-type H+-transporting ATPase subunit gamma [K02115]

## Modules complete in this genome
  NADH:quinone oxidoreductase, prokaryotes (M00144)
  F-type ATPase, prokaryotes and chloroplasts (M00157)
